EMBL GEMs Idiomarina indica CGMCC 1 10824: Purine and Pyrimidine Biosynthesis
Organism: Idiomarina indica CGMCC 1 10824
23 reactions and 22 genes.
The model file names no subsystems; reactions are grouped by the subsystem or pathway that their identifiers have in BiGG, VMH, KEGG or MetaCyc, so a group may be only a fragment of its pathway.

- L-Aspartate + GTP + IMP → N6-(1,2-Dicarboxyethyl)-AMP + GDP + 2 H+ + Phosphate in the cytosol. Adenylosuccinate synthase (EC 6.3.4.4), encoded by WP_092592880.1.
- N6-(1,2-Dicarboxyethyl)-AMP ⇌ AMP + Fumarate in the cytosol. Adenylsuccinate lyase (EC 4.3.2.2), encoded by WP_092591121.1.
- (S)-2-[5-Amino-1-(5-phospho-D-ribosyl)imidazole-4-carboxamido]succinate ⇌ 5-Amino-1-(5-Phospho-D-ribosyl)imidazole-4-carboxamide + Fumarate in the cytosol. Adenylosuccinate lyase (EC 4.3.2.2), encoded by WP_092591121.1.
- 10-Formyltetrahydrofolate + 5-Amino-1-(5-Phospho-D-ribosyl)imidazole-4-carboxamide ⇌ 5-Formamido-1-(5-phospho-D-ribosyl)imidazole-4-carboxamide + 5,6,7,8-Tetrahydrofolate in the cytosol. Phosphoribosylaminoimidazolecarboxamide formyltransferase (EC 2.1.2.3), encoded by WP_092593835.1.
- H2O + IMP ⇌ 5-Formamido-1-(5-phospho-D-ribosyl)imidazole-4-carboxamide in the cytosol. IMP cyclohydrolase (EC 3.5.4.10), encoded by WP_092593835.1.
- 10-Formyltetrahydrofolate + N1-(5-Phospho-D-ribosyl)glycinamide ⇌ N2-Formyl-N1-(5-phospho-D-ribosyl)glycinamide + H+ + 5,6,7,8-Tetrahydrofolate in the cytosol. Phosphoribosylglycinamide formyltransferase (EC 2.1.2.2), encoded by WP_092591416.1.
- ATP + N2-Formyl-N1-(5-phospho-D-ribosyl)glycinamide + L-Glutamine + H2O → ADP + 2-(Formamido)-N1-(5-phospho-D-ribosyl)acetamidine + L-Glutamate + H+ + Phosphate in the cytosol. Phosphoribosylformylglycinamidine synthase (EC 6.3.5.3), encoded by WP_092593240.1.
- ATP + 2-(Formamido)-N1-(5-phospho-D-ribosyl)acetamidine → ADP + 5-amino-1-(5-phospho-D-ribosyl)imidazole + 2 H+ + Phosphate in the cytosol. Phosphoribosylaminoimidazole synthase (EC 6.3.3.1), encoded by WP_092591414.1.
- 5-amino-1-(5-phospho-D-ribosyl)imidazole + ATP + Bicarbonate → 5-phosphoribosyl-5-carboxyaminoimidazole + ADP + H+ + Phosphate in the cytosol. Phosphoribosylaminoimidazole carboxylase (EC 6.3.4.18), encoded by WP_092592224.1.
- 5-amino-1-(5-phospho-D-ribosyl)imidazole-4-carboxylate ⇌ 5-phosphoribosyl-5-carboxyaminoimidazole in the cytosol. Phosphoribosylaminoimidazole carboxylase (mutase rxn) (EC 5.4.99.18), encoded by WP_092592226.1.
- L-Aspartate + Carbamoyl phosphate → N-Carbamoyl-L-aspartate + H+ + Phosphate in the cytosol. Aspartate carbamoyltransferase (EC 2.1.3.2), encoded by WP_092591316.1 or WP_092593679.1.
- (S)-Dihydroorotate + H2O ⇌ N-Carbamoyl-L-aspartate + H+ in the cytosol. Dihydroorotase (EC 3.5.2.3), encoded by WP_092591507.1 or WP_092593021.1.
- ATP + L-Glutamine + H2O + UTP → ADP + CTP + L-Glutamate + 2 H+ + Phosphate in the cytosol. CTP synthase (glutamine) (EC 6.3.4.2), encoded by WP_092590951.1.
- (S)-Dihydroorotate + Ubiquinone-8 → Orotate + Ubiquinol-8 in the cytosol. Dihydoorotic acid dehydrogenase (quinone8), encoded by WP_092590751.1.
- Orotidine 5'-phosphate + Diphosphate ⇌ Orotate + 5-Phospho-alpha-D-ribose 1-diphosphate in the cytosol. Orotate phosphoribosyltransferase (EC 2.4.2.10), encoded by WP_092593438.1.
- L-Glutamine + H2O + 5-Phospho-alpha-D-ribose 1-diphosphate → L-Glutamate + Diphosphate + 5-Phospho-beta-D-ribosylamine in the cytosol. Glutamine phosphoribosyldiphosphate amidotransferase (EC 2.4.2.14), encoded by WP_092593789.1.
- ATP + Glycine + 5-Phospho-beta-D-ribosylamine ⇌ ADP + N1-(5-Phospho-D-ribosyl)glycinamide + H+ + Phosphate in the cytosol. Phosphoribosylglycinamide synthase (EC 6.3.4.13), encoded by WP_092593809.1.
- (S)-Dihydroorotate + Menaquinone 8 → Menaquinol 8 + Orotate in the cytosol. Dihydroorotic acid (menaquinone-8), encoded by WP_092590751.1.
- (S)-Dihydroorotate + O2 → Hydrogen peroxide + Orotate in the cytosol. Dihydoorotic acid dehydrogenase  irreversible (EC 1.3.99.11), encoded by WP_092590751.1.
- H2O + IMP + Nicotinamide adenine dinucleotide → H+ + Nicotinamide adenine dinucleotide - reduced + Xanthosine 5'-phosphate in the cytosol. IMP dehydrogenase (EC 1.1.1.205), encoded by WP_092590554.1 or WP_092593138.1.
- ATP + L-Glutamine + H2O + Xanthosine 5'-phosphate → AMP + L-Glutamate + GMP + 2 H+ + Diphosphate in the cytosol. GMP synthase (EC 6.3.5.2), encoded by WP_092593139.1.
- H+ + Orotidine 5'-phosphate → CO2 + UMP in the cytosol. Orotidine-5'-phosphate decarboxylase (EC 4.1.1.23), encoded by WP_092590584.1.
- 5-amino-1-(5-phospho-D-ribosyl)imidazole-4-carboxylate + L-Aspartate + ATP → (S)-2-[5-Amino-1-(5-phospho-D-ribosyl)imidazole-4-carboxamido]succinate + ADP + H+ + Phosphate in the cytosol. Phosphoribosylaminoimidazolesuccinocarboxamide synthase (EC 6.3.2.6), encoded by WP_092591213.1.